MapMan bin: Multi-process regulation > ROP-GTPase regulatory system > ROP GTPase effector activities
Species: Glycine max
Database: MapMan bin assignment (MapMan store resource 533)
Identifier: 27.5.5
Parent bin: Multi-process regulation > ROP-GTPase regulatory system
Child terms with annotated genes: Multi-process regulation > ROP-GTPase regulatory system > ROP GTPase effector activities > GTPase effector (RIP) (10); Multi-process regulation > ROP-GTPase regulatory system > ROP GTPase effector activities > GTPase effector (RIC) (15); Multi-process regulation > ROP-GTPase regulatory system > ROP GTPase effector activities > GTPase effector (BDR) (19)

Multi-process regulation > ROP-GTPase regulatory system > ROP GTPase effector activities > GTPase effector (RIP) (10):
- glyma.u021100
- LOC100781372 (interactor of constitutive active ROPs 2, chloroplastic)
- LOC100798050 (interactor of constitutive active ROPs 3)
- LOC100798652 (interactor of constitutive active ROPs 2, chloroplastic)
- LOC100798862 (interactor of constitutive active ROPs 3)
- LOC100799542 (interactor of constitutive active ROPs 2, chloroplastic)
- LOC100809009 (interactor of constitutive active ROPs 3)
- LOC100810346 (interactor of constitutive active ROPs 2, chloroplastic)
- LOC100816663 (interactor of constitutive active ROPs 4)
- LOC100816870 (interactor of constitutive active ROPs 4)

Multi-process regulation > ROP-GTPase regulatory system > ROP GTPase effector activities > GTPase effector (RIC) (15):
- LOC100790253 (CRIB domain-containing protein RIC4)
- LOC100780107 (CRIB domain-containing protein RIC6)
- LOC100808922 (CRIB domain-containing protein RIC1)
- LOC100787187 (CRIB domain-containing protein RIC4)
- LOC100306617 (uncharacterized LOC100306617)
- LOC100788423 (CRIB domain-containing protein RIC10)
- LOC100785763 (CRIB domain-containing protein RIC3)
- LOC102666244 (CRIB domain-containing protein RIC7)
- LOC100812141 (CRIB domain-containing protein RIC4)
- glyma.10g038900
- LOC102666076 (CRIB domain-containing protein RIC5)
- LOC100790434 (CRIB domain-containing protein RIC6)
- LOC100776318 (CRIB domain-containing protein RIC7)
- LOC100527236 (uncharacterized LOC100527236)
- LOC102660305 (CRIB domain-containing protein RIC10)

Multi-process regulation > ROP-GTPase regulatory system > ROP GTPase effector activities > GTPase effector (BDR) (19):
- LOC102666073 (uncharacterized LOC102666073)
- LOC100801654 (uncharacterized LOC100801654)
- LOC100782214 (uncharacterized LOC100782214)
- LOC102664990 (uncharacterized LOC102664990)
- LOC100792748 (uncharacterized LOC100792748)
- LOC100800721 (uncharacterized LOC100800721)
- glyma.01g174600
- LOC100813272 (uncharacterized LOC100813272)
- LOC100815870 (uncharacterized LOC100815870)
- LOC100800198 (uncharacterized LOC100800198)
- LOC100800778 (uncharacterized LOC100800778)
- LOC100820581 (uncharacterized LOC100820581)
- LOC100791744 (uncharacterized LOC100791744)
- LOC100810457 (uncharacterized LOC100810457)
- LOC100817578 (uncharacterized LOC100817578)
- LOC100783667 (uncharacterized LOC100783667)
- LOC100813032 (uncharacterized LOC100813032)
- LOC100817035 (uncharacterized LOC100817035)
- LOC100812649 (uncharacterized LOC100812649)
